Lipid metabolism > lipid degradation > sphingolipid degradation > glucosylceramidase (GCD)
Setaria viridis, MapMan bin assignment (PLAZA 5.0)

Identifier: 5.7.5.1
Parent bin: Lipid metabolism > lipid degradation > sphingolipid degradation

Genes assigned to this bin (4):
LOC117833142, LOC117837916, LOC117844566, LOC117859751
